Phenylalanine metabolism in Delftia sp. (strain Cs1-4)
Subsystem of Path2Models BMID000000141343, a genome-scale metabolic model of Delftia sp. (strain Cs1-4). It holds 33 reactions and 82 genes.
The model assigns no subsystems; reactions are grouped by the KEGG pathway of their KEGG reaction, so a group may be only a fragment of its pathway. Arrows are two-way because the pipeline did not curate directions.

1. R04376 (MNXR55639_i), EC 1.13.11.16
   H(+) + 2-Hydroxy-6-oxonona-2,4-diene-1,9-dioate ⇌ dioxygen + 3-(2,3-dihydroxyphenyl)propanoate  (intracellular)
   Genes: DelCs14_0105

2. 3-(3-hydroxyphenyl)propanoate,NADH:oxygen oxidoreductase (2-hydroxylating) (MNXR162_i), EC 1.14.13.127
   H2O + NAD(+) + 3-(2,3-dihydroxyphenyl)propanoate ⇌ H(+) + NADH(2-) + 3-(3-hydroxyphenyl)propanoate + dioxygen  (intracellular)
   Genes: DelCs14_0524 or DelCs14_2791

3. (2E)-3-(3-hydroxyphenyl)prop-2-enoate,NADH:oxygen oxidoreductase (2-hydroxylating) (MNXR156_i), EC 1.14.13.127
   H(+) + NADH(2-) + 3-coumarate + dioxygen ⇌ 2,3-dihydroxy-trans-cinnamate + H2O + NAD(+)  (intracellular)
   Genes: DelCs14_0524 or DelCs14_2791

4. R06788 (MNXR55219_i), EC 1.13.11.16
   H(+) + 2-hydroxy-6-ketononatrienedioate ⇌ 2,3-dihydroxy-trans-cinnamate + dioxygen  (intracellular)
   Genes: DelCs14_0105

5. (2E)-3-(cis-5,6-dihydroxycyclohexa-1,3-dien-1-yl)prop-2-enoate:NAD+ oxidoreductase (MNXR1546_i), EC 1.3.1.87
   H(+) + NADH(2-) + 2,3-dihydroxy-trans-cinnamate ⇌ (2E)-3-(cis-5,6-dihydroxycyclohexa-1,3-dien-1-yl)prop-2-enoate + NAD(+)  (intracellular)
   Genes: DelCs14_1742

6. trans-cinnamate,NADH:oxygen oxidoreductase (2,3-hydroxylating) (MNXR1169_i), EC 1.14.12.19
   H(+) + NADH(2-) + dioxygen + (2E)-3-phenylprop-2-enoate ⇌ (2E)-3-(cis-5,6-dihydroxycyclohexa-1,3-dien-1-yl)prop-2-enoate + NAD(+)  (intracellular)
   Genes: DelCs14_1740 or DelCs14_1743 or DelCs14_4306

7. Phenylacetaldehyde:NAD+ oxidoreductase (MNXR652_i), EC 1.2.1.39, 1.2.1.5
   H2O + phenylacetaldehyde + NAD(+) ⇌ 2 H(+) + NADH(2-) + phenylacetate  (intracellular)
   Genes: DelCs14_3419

8. 3-(cis-5,6-dihydroxycyclohexa-1,3-dien-1-yl)propanoate:NAD+ oxidoreductase (MNXR1582_i), EC 1.3.1.87
   H(+) + NADH(2-) + 3-(2,3-dihydroxyphenyl)propanoate ⇌ 3-(cis-5,6-dihydroxycyclohexa-1,3-dienyl)propanoate + NAD(+)  (intracellular)
   Genes: DelCs14_1742

9. 3-phenylpropanoate,NADH:oxygen oxidoreductase (2,3-hydroxylating) (MNXR4410_i), EC 1.14.12.19
   H(+) + NADH(2-) + 3-phenylpropionate + dioxygen ⇌ 3-(cis-5,6-dihydroxycyclohexa-1,3-dienyl)propanoate + NAD(+)  (intracellular)
   Genes: DelCs14_1740 or DelCs14_1743 or DelCs14_4306

10. (S)-3-hydroxyacyl-CoA:NAD+ oxidoreductase (MNXR60328_i), EC 1.1.1.157, 1.1.1.35
   H(+) + NADH(2-) + 3-oxoadipyl-CoA(5-) ⇌ 3-hydroxyadipyl-CoA + NAD(+)  (intracellular)
   Genes: DelCs14_0626 or DelCs14_3481 or DelCs14_5318 or MetaCyc_GH2F_5256_MONOMER or MetaCyc_GH2F_199_MONOMER or MetaCyc_GH2F_643_MONOMER or MetaCyc_GH2F_4266_MONOMER

11. (3S)-3-hydroxyacyl-CoA hydro-lyase (MNXR60329_i), EC 4.2.1.17
   H2O + 2,3-didehydroadipoyl-CoA ⇌ 3-hydroxyadipyl-CoA  (intracellular)
   Genes: DelCs14_5001

12. L-phenylalanine:NAD+ oxidoreductase (deaminating) (MNXR7121_i), EC 1.4.1.20, 1.4.1.9
   H2O + NAD(+) + L-phenylalanine ⇌ H(+) + NADH(2-) + NH4(+) + keto-phenylpyruvate  (intracellular)
   Genes: DelCs14_0156 or DelCs14_0830 or DelCs14_1093 or DelCs14_2797 or DelCs14_3954 or DelCs14_4516

13. Phenylethylalcohol:NAD+ oxidoreductase (MNXR15084_i), EC 1.1.1.1, 1.1.1.90
   H(+) + NADH(2-) + phenylacetaldehyde ⇌ 2-phenylethanol + NAD(+)  (intracellular)
   Genes: MetaCyc_GH2F_3439_MONOMER or MetaCyc_GH2F_4319_MONOMER

14. acetaldehyde:NAD+ oxidoreductase (CoA-acetylating) (MNXR353_i), EC 1.2.1.10
   H(+) + NADH(2-) + acetyl-CoA(4-) ⇌ CoA + acetaldehyde + NAD(+)  (intracellular)
   Genes: MetaCyc_GH2F_250_MONOMER or MetaCyc_GH2F_901_MONOMER or MetaCyc_GH2F_967_MONOMER or MetaCyc_GH2F_1998_MONOMER or MetaCyc_GH2F_3472_MONOMER

15. 4-hydroxy-2-oxopentanoate pyruvate-lyase (acetaldehyde-forming) (MNXR2997_i), EC 4.1.3.39
   pyruvate + acetaldehyde ⇌ 4-hydroxy-2-oxopentanoate  (intracellular)
   Genes: MetaCyc_GH2F_101_MONOMER or MetaCyc_GH2F_298_MONOMER or MetaCyc_GH2F_2955_MONOMER or MetaCyc_GH2F_4386_MONOMER

16. R02601 (MNXR3976_i), EC 4.2.1.-, 4.2.1.80
   H2O + 2-Hydroxy-2,4-pentadienoate ⇌ 4-hydroxy-2-oxopentanoate  (intracellular)
   Genes: MetaCyc_GH2F_103_MONOMER or MetaCyc_GH2F_4932_MONOMER

17. D-phenylalanine:acceptor oxidoreductase (deaminating) (MNXR59246_i), EC 1.4.99.1
   H2O + D-phenylalanine zwitterion + an oxidized electron acceptor ⇌ NH4(+) + keto-phenylpyruvate + AH2  (intracellular)
   Genes: DelCs14_0070 or DelCs14_0472 or DelCs14_1902 or DelCs14_3601

18. 2-phenylacetamide amidohydrolase (MNXR706_i), EC 3.5.1.4
   H(+) + H2O + 2-phenylacetamide ⇌ H(+) + NH4(+) + phenylacetate  (intracellular)
   Genes: DelCs14_1305 or DelCs14_3162 or DelCs14_3930

19. L-Phenylalanine:oxygen oxidoreductase (deaminating) (MNXR10200_i), EC 1.4.3.2
   H2O + dioxygen + L-phenylalanine ⇌ NH4(+) + keto-phenylpyruvate + hydrogen peroxide  (intracellular)
   Genes: DelCs14_0156 or DelCs14_0830 or DelCs14_1093 or DelCs14_2797 or DelCs14_3954 or DelCs14_4516

20. Phenylpyruvate:oxygen oxidoreductase (hydroxylating,decarboxylating) (MNXR4405_i), EC 1.13.11.27
   CO(2) + (2-hydroxyphenyl)acetate ⇌ keto-phenylpyruvate + dioxygen  (intracellular)
   Genes: DelCs14_2059 or MetaCyc_GH2F_2408_MONOMER or MetaCyc_GH2F_2091_MONOMER

21. L-Phenylalanine,tetrahydrobiopterin:oxygen oxidoreductase (4-hydroxylating) (MNXR4243_i), EC 1.14.16.1
   5,6,7,8-tetrahydrobiopterin + dioxygen + L-phenylalanine ⇌ H2O + D-erythro-7,8-dihydrobiopterin + L-tyrosine zwitterion  (intracellular)
   Genes: DelCs14_5250

22. phenylacetyl-CoA:oxygen oxidoreductase (1,2-epoxidizing) (MNXR19040_i), EC 1.14.13.149
   H2O + 2-(1,2-epoxy-1,2-dihydrophenyl)acetyl-CoA + NADP(+) ⇌ H(+) + dioxygen + phenylacetyl-CoA(4-) + NADPH  (intracellular)
   Genes: DelCs14_5720 or DelCs14_5721 or DelCs14_5722 or DelCs14_5723 or DelCs14_5724 or MetaCyc_GH2F_5807_MONOMER

23. Phenylacetate:CoA ligase (MNXR4073_i), EC 6.2.1.-, 6.2.1.30
   diphosphate(3-) + AMP + phenylacetyl-CoA(4-) ⇌ CoA + ATP + phenylacetate  (intracellular)
   Genes: DelCs14_0514 or DelCs14_5361 or DelCs14_5725 or MetaCyc_GH2F_521_MONOMER or MetaCyc_GH2F_5808_MONOMER

24. R09840 (MNXR19042_i), EC 3.1.2.-
   H2O + phenylacetyl-CoA(4-) ⇌ H(+) + CoA + phenylacetate  (intracellular)
   Genes: DelCs14_0513

25. Aldehyde:NADP+ oxidoreductase (MNXR653_i), EC 1.2.1.39, 1.2.1.5
   H2O + phenylacetaldehyde + NADP(+) ⇌ H(+) + H(+) + phenylacetate + NADPH  (intracellular)
   Genes: DelCs14_3419

26. L-Phenylalanine:2-oxoglutarate aminotransferase (MNXR32168_i), EC 2.6.1.1, 2.6.1.24, 2.6.1.42, 2.6.1.5, 2.6.1.57, 2.6.1.58, 2.6.1.60, 2.6.1.7, 2.6.1.9
   2-oxoglutarate + L-phenylalanine ⇌ keto-phenylpyruvate + L-glutamate  (intracellular)
   Genes: DelCs14_2797 or DelCs14_4516 or DelCs14_0156 or DelCs14_1093 or DelCs14_3954 or DelCs14_0830 or MetaCyc_GH2F_545_MONOMER or MetaCyc_GH2F_955_MONOMER or MetaCyc_GH2F_3990_MONOMER or MetaCyc_GH2F_4283_MONOMER or MetaCyc_GH2F_847_MONOMER or MetaCyc_GH2F_1419_MONOMER or MetaCyc_GH2F_2845_MONOMER or MetaCyc_GH2F_4272_MONOMER or MetaCyc_GH2F_4591_MONOMER

27. L-phenylalanine:pyruvate aminotransferase (MNXR8072_i), EC 2.6.1.58
   pyruvate + L-phenylalanine ⇌ keto-phenylpyruvate + L-alanine zwitterion  (intracellular)
   Genes: DelCs14_0156 or DelCs14_0830 or DelCs14_1093 or DelCs14_2797 or DelCs14_3954 or DelCs14_4516

28. N-Benzoylglycine amidohydrolase (MNXR3787_i), EC 3.5.1.32
   benzoate + glycine ⇌ N-benzoylglycine + H2O  (intracellular)
   Genes: DelCs14_0921 or DelCs14_1479 or DelCs14_2787 or DelCs14_4186 or DelCs14_5382 or MetaCyc_GH2F_938_MONOMER or MetaCyc_GH2F_1504_MONOMER or MetaCyc_GH2F_2835_MONOMER or MetaCyc_GH2F_5464_MONOMER or MetaCyc_GH2F_5667_MONOMER

29. 2-(1,2-epoxy-1,2-dihydrophenyl)acetyl-CoA isomerase (MNXR19039_i), EC 5.3.3.18
   oxepin-CoA ⇌ 2-(1,2-epoxy-1,2-dihydrophenyl)acetyl-CoA  (intracellular)
   Genes: DelCs14_0197 or DelCs14_0512 or DelCs14_2032 or MetaCyc_GH2F_519_MONOMER

30. Succinyl-CoA:acetyl-CoA C-acyltransferase (MNXR209_i), EC 2.3.1.-, 2.3.1.16, 2.3.1.174
   CoA + 3-oxoadipyl-CoA(5-) ⇌ acetyl-CoA(4-) + succinyl-CoA(5-)  (intracellular)
   Genes: DelCs14_5173

31. R09839 (MNXR61240_i)
   CoA + 3-oxo-5,6-dehydrosuberyl-CoA ⇌ acetyl-CoA(4-) + 2,3-didehydroadipoyl-CoA  (intracellular)
   Genes: DelCs14_0197 or DelCs14_0512 or DelCs14_2032

32. 2-oxepin-2(3H)-ylideneacetyl-CoA hydrolyase (MNXR61239_i), EC 3.7.1.16
   H2O + oxepin-CoA ⇌ 3-oxo-5,6-dehydrosuberyl-CoA semialdehyde  (intracellular)

33. 3-oxo-5,6-dehydrosuberyl-CoA semialdehyde:NADP+ oxidoreductase (MNXR61234_i), EC 1.17.1.7
   H2O + 3-oxo-5,6-dehydrosuberyl-CoA semialdehyde + NADP(+) ⇌ 2 H(+) + 3-oxo-5,6-dehydrosuberyl-CoA + NADPH  (intracellular)